Organism: Propionicimonas paludicola. Proteins placed by automatic annotation (unreviewed entries).

Member: pyridoxal 5'-phosphate synthase (glutamine hydrolyzing) (EC 4.3.3.6). Genes: pdxS (ATK74_2617, A0A2A9CUA9)
  aldehydo-D-ribose 5-phosphate + D-glyceraldehyde 3-phosphate + L-glutamine = pyridoxal 5'-phosphate + L-glutamate + phosphate + 3 H2O + H(+) [RHEA:31507]
Member: pyridoxal 5'-phosphate synthase (glutamine hydrolyzing) (EC 4.3.3.6); glutaminase (EC 3.5.1.2). Genes: pdxT (ATK74_2616, A0A2A9CV65)
  aldehydo-D-ribose 5-phosphate + D-glyceraldehyde 3-phosphate + L-glutamine = pyridoxal 5'-phosphate + L-glutamate + phosphate + 3 H2O + H(+) [RHEA:31507]
  L-glutamine + H2O = L-glutamate + NH4(+) [RHEA:15889]

Pathway: pyridoxal 5'-phosphate biosynthesis (cofactor biosynthesis) in Propionicimonas paludicola.
